Organism: Glycocaulis alkaliphilus 6B-8, genome GCF_004000605.1 (Alphaproteobacteria); 6 of 6 orthologous groups of one pathway present.

- GdhA, Glutamate dehydrogenase (COG0334; EC 1.4.1.2;EC 1.4.1.4): X907_RS03330 (WP_127565631.1, 359 aa)
- GlnA, Glutamine synthetase (COG0174; EC 6.3.1.2): X907_RS08455 (WP_127567032.1, 467 aa)
- GltB1, Glutamate synthase domain 1 (COG0067; EC 1.4.1.13): X907_RS13655 (WP_127568922.1, 1504 aa)
- GltB2, Glutamate synthase domain 2 (COG0069; EC 1.4.1.13): X907_RS13655 (WP_127568922.1, 1504 aa)
- GltB3, Glutamate synthase domain 3 (COG0070; EC 1.4.1.13): X907_RS13655 (WP_127568922.1, 1504 aa)
- GltD, NADPH-dependent glutamate synthase small chain (COG0493; EC 1.4.1.13): X907_RS13650 (WP_127568920.1, 478 aa)

Pathway or system: Glutamine biosynthesis.
